Organism: Mycolicibacterium mucogenicum DSM 44124. Proteins placed by automatic annotation (unreviewed entries).

Sub-pathway: L-threonine from L-aspartate
Step 1 of 5: aspartate kinase (EC 2.7.2.4). Genes: C1S78_026835 (A0A8E4W1T3)
  L-aspartate + ATP = 4-phospho-L-aspartate + ADP [RHEA:23776]
Step 2 of 5: aspartate-semialdehyde dehydrogenase (EC 1.2.1.11). Genes: asd (C1S78_026830, A0A8E4R779)
  L-aspartate 4-semialdehyde + phosphate + NADP(+) = 4-phospho-L-aspartate + NADPH + H(+) [RHEA:24284]
Step 3 of 5: homoserine dehydrogenase (EC 1.1.1.3). Genes: C1S78_006740 (A0A8H2JA15)
  L-homoserine + NAD(+) = L-aspartate 4-semialdehyde + NADH + H(+) [RHEA:15757]
  L-homoserine + NADP(+) = L-aspartate 4-semialdehyde + NADPH + H(+) [RHEA:15761]
Step 4 of 5: homoserine kinase (EC 2.7.1.39). Genes: thrB (C1S78_006750, A0A8E4RA47)
  L-homoserine + ATP = O-phospho-L-homoserine + ADP + H(+) [RHEA:13985]
Step 5 of 5: threonine synthase (EC 4.2.3.1). Genes: C1S78_006745 (A0A8E4RAB3)
  O-phospho-L-homoserine + H2O = L-threonine + phosphate [RHEA:10840]

Pathway: L-threonine biosynthesis (amino-acid biosynthesis) in Mycolicibacterium mucogenicum DSM 44124.
